Organism: Schumannella luteola. Proteins placed by automatic annotation (unreviewed entries).

Sub-pathway: 1,4-dihydroxy-2-naphthoate from chorismate
Step 2 of 7: 2-succinyl-5-enolpyruvyl-6-hydroxy-3-cyclohexene-1-carboxylic-acid synthase (EC 2.2.1.9). Genes: menD (BJ979_000188, A0A852Y6R6)
  isochorismate + 2-oxoglutarate + H(+) = 5-enolpyruvoyl-6-hydroxy-2-succinyl-cyclohex-3-ene-1-carboxylate + CO2 [RHEA:25593]
Step 4 of 7: o-succinylbenzoate synthase (EC 4.2.1.113). Genes: menC (BJ979_000195, A0A852YIG5)
  (1R,6R)-6-hydroxy-2-succinyl-cyclohexa-2,4-diene-1-carboxylate = 2-succinylbenzoate + H2O [RHEA:10196]
Step 6 of 7: 1,4-dihydroxy-2-naphthoyl-CoA synthase (EC 4.1.3.36). Genes: menB (BJ979_000193, A0A852YD62)
  2-succinylbenzoyl-CoA + H(+) = 1,4-dihydroxy-2-naphthoyl-CoA + H2O [RHEA:26562]

Pathway: 1,4-dihydroxy-2-naphthoate biosynthesis (quinol/quinone metabolism) in Schumannella luteola.
